A KEGG organism pathway
Organism: Peredibacter sp. HCB2-198
Derived from the reference map by orthology, which does not show that the pathway is active here.
Only part of this genome's gene assignments is listed here.

Reactions
  L-Tyrosine <=> 3-(4-Hydroxyphenyl)pyruvate. L-Tyrosine + 2-Oxoglutarate <=> 3-(4-Hydroxyphenyl)pyruvate + L-Glutamate (R00734, EC 2.6.1.9). Catalysed by histidinol-phosphate aminotransferase: hisC (ACJVC5_06940).

The pathway described above: Tyrosine metabolism - Peredibacter sp. HCB2-198
KEGG pathway perd00350
Class: Metabolism > Amino acid metabolism
